Guanine degradation in Coccomyxa subellipsoidea C-169

Class: Purine metabolism. Proteins placed by automatic annotation (unreviewed entries).

Sub-pathway: xanthine from guanine
Step 1 of 1: guanine deaminase (EC 3.5.4.3). Genes: COCSUDRAFT_18815 (I0YNV9)
  guanine + H2O + H(+) = xanthine + NH4(+) [RHEA:14665]
